Pathway: Alcoholism - Dasypus novemcinctus (nine-banded armadillo)
KEGG pathway dnm05034
Organism: Dasypus novemcinctus (nine-banded armadillo) (Eukaryotes > Animals > Mammals > other Eutheria)
The steps and any description are KEGG's general ones. This genome's genes are matched to them by orthology.
Class: Human Diseases > Substance dependence

[Interactions and regulation (reference wiring, genes placed by orthology)]
- Ethanol inhibits GRIN2A group (GRIN2A, GRIN2B, GRIN2C, GRIN3A, GRIN3B).
- HDAC1 group (HDAC1, HDAC2, HDAC3, HDAC5, HDAC4, HDAC6, HDAC7, HDAC8, HDAC9, HDAC10, HDAC11) binds the complex of H2AC1 group (H2AC1, H2AZ2, H2AZ1, MACROH2A1, H2AJ, H2AC6, H2AX, MACROH2A2, 101412919 [H2A], 101417705 [H2A], 101422985 [H2A], 101423158 [H2A], 101424467 [H2A], 101426260 [H2A], 101426797 [H2A], 101427678 [H2A], 101428091 [H2A], 101431110 [H2A], 101431834 [H2A], 101432028 [H2A], 101436319 [H2A], 101438004 [H2A], 101440342 [H2A], 101440601 [H2A], 101442083 [H2A], 101442971 [H2A], 101444308 [H2A], 101445219 [H2A], 101445337 [H2A]) + H2BC4 group (H2BC4, H2BC1, H2BC12, 101412077 [H2B], 101412852 [H2B], 101416055 [H2B], 101424030 [H2B], 101424922 [H2B], 101425364 [H2B], 101425853 [H2B], 101426712 [H2B], 101427225 [H2B], 101427233 [H2B], 101427670 [H2B], 101429762 [H2B], 101431410 [H2B], 101434317 [H2B], 101434750 [H2B], 101436727 [H2B], 101437154 [H2B], 101437586 [H2B], 101439908 [H2B], 101440161 [H2B], 101441042 [H2B], 101441648 [H2B], 101443415 [H2B], 101445665 [H2B], 105745025 [H2B]).
- HAT1 binds the complex of H4C2 group (H4C2, H4C9, 101428187 [H4], 101428620 [H4], 101435898 [H4], 101441470 [H4], 111764591 [H4]) + H3-3B group (H3-3B, H3-3A, H3-4, H3C3, 101415819 [H3], 101422723 [H3], 101425821 [H3], 101427758 [H3], 101432271 [H3], 101438452 [H3], 101443856 [H3], 101446585 [H3]).
- Dopamine activates DRD2 and DRD1.
- DRD2 activates GNAI2 group (GNAI2, GNAI3, GNAI1, GNAO1, GNB1, GNB2, GNB3, GNB4, GNB5, GNG2, GNG3, GNG4, GNG5, GNG7, GNG8, GNG10, GNG11, GNG12, GNG13, GNGT1, 111760787 [GNG2]).
- GNAI2 group activates ADCY5.
- ADCY5 activates 3',5'-Cyclic AMP.
- 3',5'-Cyclic AMP activates PRKACB/PRKACA/101413809 [PKA].
- PRKACB/PRKACA/101413809 [PKA] activates CREB1 group (CREB1, ATF2, ATF4, CREB3, CREB3L1, CREB3L3, CREB3L2, CREB3L4, CREB5, ATF6B, 101410879 [ATF4]) by phosphorylation.
- CREB1 group induces expression of CRH, NPY and BDNF.
- BDNF activates NTRK2.
- DRD1 activates 101428152 [GNAS].
- 101428152 [GNAS] activates ADCY5.
- Ethanol inhibits SLC29A3/SLC29A2/SLC29A1.
- Adenosine activates ADORA2A/ADORA2B.
- ADORA2A/ADORA2B activates 101428152 [GNAS].
- SOS2 activates HRAS group (HRAS, KRAS, NRAS, 101414240 [NRAS]).
- HRAS group activates ARAF/BRAF/RAF1.
- ARAF/BRAF/RAF1 activates MAP2K1 by phosphorylation.
- MAP2K1 activates MAPK1/MAPK3 by phosphorylation.
- MAPK1/MAPK3 indirectly induces expression of PDYN.
- CALML4 group (CALML4, CALM2, CALM1, CALM3, 101430299 [CALM], 101437415 [CALM], 105744587 [CALM]) activates CAMKK1/CAMKK2 and HRAS group.
- MAPK1/MAPK3 indirectly activates CREB1 group.
- CREB1 group induces expression of FOSB.
- CAMKK1/CAMKK2 activates CAMK4.
- CAMK4 activates CREB1 group by phosphorylation.
- PKIA inhibits PRKACB/PRKACA/101413809 [PKA].
- PRKACB/PRKACA/101413809 [PKA] activates PPP1R1B and GRIN2A group by phosphorylation.
- PPP1R1B inhibits PPP1CC/PPP1CB/PPP1CA.
- PPP1CC/PPP1CB/PPP1CA inhibits GRIN2A group by dephosphorylation.

[Genes]
- 101433264: monoamine oxidase [K00274; EC 1.4.3.4]
- MAOB (101445744): amine oxidase [flavin-containing] B [K00274; EC 1.4.3.4]
- TH (101426308): tyrosine 3-monooxygenase [K00501; EC 1.14.16.2]
- CAMKK1 (101410893): calcium/calmodulin-dependent protein kinase kinase 1 [K00908; EC 2.7.11.17]
- DDC (101442041): LOW QUALITY PROTEIN: aromatic-L-amino-acid decarboxylase [K01593; EC 4.1.1.28, 4.1.1.105]
- CALML4 (101412843): calmodulin-like protein 4 isoform X2 [K02183]
- CALM2 (101416595): calmodulin-2 [K02183]
- CALM1 (101417995): calmodulin-1 [K02183]
- CALM3 (101426965): calmodulin-3 [K02183]
- 101430299: calmodulin-like [K02183]
- 101437415: calmodulin-like protein 3 [K02183]
- 105744587: calmodulin-like [K02183]
- HRAS (101419480): GTPase HRas isoform X1 [K02833]
- SOS2 (101433544): son of sevenless homolog 2 [K03099]
- DRD1 (101427192): D(1A) dopamine receptor [K04144]
- DRD2 (101430977): D(2) dopamine receptor isoform X1 [K04145]
- ADORA2A (101430150): adenosine receptor A2a [K04266]
- ADORA2B (101440009): adenosine receptor A2b [K04267]
- 101413809: cAMP-dependent protein kinase type 2 [K04345; EC 2.7.11.11]
- PRKACB (101423692): LOW QUALITY PROTEIN: cAMP-dependent protein kinase catalytic subunit beta [K04345; EC 2.7.11.11]
- PRKACA (101445596): uncharacterized protein LOC101445596 [K04345; EC 2.7.11.11]
- GNG12 (101419849): guanine nucleotide-binding protein G(I)/G(S)/G(O) subunit gamma-12 [K04347]
- BDNF (101428552): brain-derived neurotrophic factor [K04355]
- NTRK2 (101424677): neurotrophic tyrosine kinase receptor type 2 [K04360; EC 2.7.10.1]
- GRB2 (101422156): growth factor receptor-bound protein 2 [K04364]
- BRAF (101411989): LOW QUALITY PROTEIN: serine/threonine-protein kinase B-raf [K04365; EC 2.7.11.1]
- RAF1 (101421211): RAF proto-oncogene serine/threonine-protein kinase isoform X1 [K04366; EC 2.7.11.1]
- MAP2K1 (101435268): dual specificity mitogen-activated protein kinase kinase 1 isoform X1 [K04368; EC 2.7.12.2]
- MAPK1 (101430570): mitogen-activated protein kinase 1 [K04371; EC 2.7.11.24]
- MAPK3 (101435742): mitogen-activated protein kinase 3 [K04371; EC 2.7.11.24]
- 101410879: cyclic AMP-dependent transcription factor ATF-4-like [K04374]
- ATF4 (101410933): cyclic AMP-dependent transcription factor ATF-4 [K04374]
- ATF2 (101414225): cyclic AMP-dependent transcription factor ATF-2 isoform X1 [K04450]
- GNAO1 (101423121): guanine nucleotide-binding protein G(o) subunit alpha isoform X1 [K04534]
- GNB1 (101420741): guanine nucleotide-binding protein G(I)/G(S)/G(T) subunit beta-1 [K04536]
- GNB2 (101426538): guanine nucleotide-binding protein G(I)/G(S)/G(T) subunit beta-2 [K04537]
- GNB4 (101440883): guanine nucleotide-binding protein subunit beta-4 [K04538]
- GNB5 (101413194): guanine nucleotide-binding protein subunit beta-5 [K04539]
- GNG3 (101442978): guanine nucleotide-binding protein G(I)/G(S)/G(O) subunit gamma-3 [K04540]
- GNG4 (101428860): guanine nucleotide-binding protein G(I)/G(S)/G(O) subunit gamma-4 [K04541]
- GNG5 (111764630): guanine nucleotide-binding protein G(I)/G(S)/G(O) subunit gamma-5 [K04542]
- GNG7 (101431326): guanine nucleotide-binding protein G(I)/G(S)/G(O) subunit gamma-7 [K04543]
- GNG8 (111763551): guanine nucleotide-binding protein G(I)/G(S)/G(O) subunit gamma-8 [K04544]
- GNG10 (111764136): guanine nucleotide-binding protein G(I)/G(S)/G(O) subunit gamma-10 [K04545]
- GNG11 (101413770): guanine nucleotide-binding protein G(I)/G(S)/G(O) subunit gamma-11 [K04546]
- GNG13 (101427206): guanine nucleotide-binding protein G(I)/G(S)/G(O) subunit gamma-13 [K04547]
- GNGT1 (101414215): guanine nucleotide-binding protein G(T) subunit gamma-T1 [K04548]
- GNAI2 (101426647): guanine nucleotide-binding protein G(i) subunit alpha-2 isoform X1 [K04630]
- GNAI3 (101441349): guanine nucleotide-binding protein G(k) subunit alpha [K04630]
- GNAI1 (101447951): guanine nucleotide-binding protein G(i) subunit alpha-1 isoform X2 [K04630]
- 101428152: guanine nucleotide-binding protein G(s) subunit alpha [K04632]
- GRIN2A (101413339): glutamate receptor ionotropic, NMDA 2A [K05209]
- GRIN2B (101435311): glutamate receptor ionotropic, NMDA 2B [K05210]
- GRIN2C (101427610): LOW QUALITY PROTEIN: glutamate receptor ionotropic, NMDA 2C [K05211]
- GRIN3A (101441846): glutamate receptor ionotropic, NMDA 3A [K05213]
- GRIN3B (101437569): glutamate receptor ionotropic, NMDA 3B [K05214]
- NPY (101447587): pro-neuropeptide Y [K05232]
- CRH (101430071): corticoliberin [K05256]
- CAMK4 (101428221): LOW QUALITY PROTEIN: calcium/calmodulin-dependent protein kinase type IV [K05869; EC 2.7.11.17]
- CREB1 (101434860): cyclic AMP-responsive element-binding protein 1 [K05870]
- HDAC1 (101425169): histone deacetylase 1 [K06067; EC 3.5.1.98]
- HDAC2 (101431300): histone deacetylase 2 [K06067; EC 3.5.1.98]
- PPP1CC (101440357): serine/threonine-protein phosphatase PP1-gamma catalytic subunit [K06269; EC 3.1.3.16]
- PPP1CB (101441254): serine/threonine-protein phosphatase PP1-beta catalytic subunit [K06269; EC 3.1.3.16]
- PPP1CA (101444762): LOW QUALITY PROTEIN: serine/threonine-protein phosphatase PP1-alpha catalytic subunit [K06269; EC 3.1.3.16]
- SHC1 (101438260): SHC-transforming protein 1 [K06279]
- CAMKK2 (101412193): calcium/calmodulin-dependent protein kinase kinase 2 isoform X1 [K07359; EC 2.7.11.17]
- GNB3 (101410636): guanine nucleotide-binding protein G(I)/G(S)/G(T) subunit beta-3 [K07825]
- GNG2 (101413297): guanine nucleotide-binding protein G(I)/G(S)/G(O) subunit gamma-2 [K07826]
- 111760787: guanine nucleotide-binding protein G(I)/G(S)/G(O) subunit gamma-2 [K07826]
- KRAS (101412233): GTPase KRas isoform X4 [K07827]
- 101414240: LOW QUALITY PROTEIN: GTPase NRas-like [K07828]
- NRAS (101430817): GTPase NRas [K07828]
- ADCY5 (101417345): adenylate cyclase type 5 [K08045; EC 4.6.1.1]
- SLC18A2 (101428255): synaptic vesicular amine transporter [K08155]
- SLC18A1 (101431703): chromaffin granule amine transporter [K08155]
- ARAF (101419167): serine/threonine-protein kinase A-Raf [K08845; EC 2.7.11.1]
- FOSB (101444157): protein fosB isoform X1 [K09029]
- CREB5 (101426399): cyclic AMP-responsive element-binding protein 5 isoform X1 [K09047]
- CREB3 (101411890): cyclic AMP-responsive element-binding protein 3 [K09048]
- CREB3L1 (101414637): cyclic AMP-responsive element-binding protein 3-like protein 1 [K09048]
- CREB3L3 (101424631): LOW QUALITY PROTEIN: cyclic AMP-responsive element-binding protein 3-like protein 3 [K09048]
- CREB3L2 (101435604): cyclic AMP-responsive element-binding protein 3-like protein 2 isoform X1 [K09048]
- CREB3L4 (101442310): cyclic AMP-responsive element-binding protein 3-like protein 4 isoform X1 [K09048]
- ATF6B (101425452): cyclic AMP-dependent transcription factor ATF-6 beta [K09049]
- H2AC1 (101411320): histone H2A type 1-A [K11251]
- H2AZ2 (101411741): histone H2A.V [K11251]
- 101412919: histone H2A.V-like [K11251]
- H2AZ1 (101413518): histone H2A.Z [K11251]
- MACROH2A1 (101417426): core histone macro-H2A.1 [K11251]
- 101417705: histone H2A-Bbd type 2/3-like [K11251]
- H2AJ (101420368): histone H2A.J [K11251]
- 101422985: histone H2A-Bbd type 1-like [K11251]
- 101423158: histone H2A type 2-A [K11251]
- 101424467: histone H2A type 2-B [K11251]
- 101426260: histone H2A type 2-A [K11251]
- 101426797: histone H2A type 3 [K11251]
- 101427678: histone H2A type 1 [K11251]
- 101428091: histone H2A type 3-like [K11251]
- 101431110: histone H2A type 2-C [K11251]
- 101431834: histone H2A type 1-D [K11251]
- 101432028: histone H2A-beta, sperm-like [K11251]
- H2AC6 (101433175): histone H2A type 1-C [K11251]
- H2AX (101434424): histone H2AX [K11251]
- 101436319: histone H2A type 1 [K11251]
- 101438004: histone H2A type 1 [K11251]
- 101440342: histone H2A type 1 [K11251]
- 101440601: histone H2A type 1 [K11251]
- 101442083: histone H2A type 1 [K11251]
- 101442971: histone H2A type 1 [K11251]
- 101444308: histone H2A type 1 [K11251]
- MACROH2A2 (101444514): core histone macro-H2A.2 [K11251]
- 101445219: histone H2A type 1-J [K11251]
- 101445337: histone H2A type 1-J [K11251]
- 101412077: histone H2B type 1-F/J/L-like [K11252]
- 101412852: histone H2B type 1-L-like [K11252]
- 101416055: histone H2B type 2-E-like [K11252]
- 101424030: histone H2B type 2-E [K11252]
- 101424922: histone H2B type 2-E [K11252]
- 101425364: histone H2B type 2-E [K11252]
- 101425853: histone H2B subacrosomal variant-like [K11252]
- 101426712: histone H2B type 2-F [K11252]
- 101427225: histone H2B type 3-B [K11252]
- 101427233: histone H2B type 1-J [K11252]
- 101427670: histone H2B type 3-B-like [K11252]
- 101429762: late histone H2B.L4-like [K11252]
- 101431410: histone H2B type 1-B [K11252]
- H2BC4 (101433606): histone H2B type 1 [K11252]
- 101434317: histone H2B type 1 [K11252]
- 101434750: histone H2B type 1-like isoform X2 [K11252]
- 101436727: histone H2B type 1-K [K11252]
- 101437154: histone H2B type 1 [K11252]
- 101437586: histone H2B type 1 [K11252]
- 101439908: histone H2B type 2-E [K11252]
- 101440161: histone H2B type 1 [K11252]
- 101441042: histone H2B type 1-like [K11252]
- 101441648: histone H2B type 1-K [K11252]
- H2BC1 (101442033): histone H2B type 1-A [K11252]
- 101443415: histone H2B type 1-K [K11252]
- H2BC12 (101444887): histone H2B type 1-K [K11252]
- 101445665: histone H2B type 1-K-like [K11252]
- 105745025: histone H2B type F-S-like [K11252]
- H3-3B (101411400): histone H3.3 [K11253]
- 101415819: histone H3.3-like [K11253]
- 101422723: histone H3.3-like [K11253]
- H3-3A (101422860): histone H3.3 [K11253]
- 101425821: histone H3 [K11253]
- H3-4 (101426345): histone H3.1 [K11253]
- 101427758: histone H3.1 [K11253]
- H3C3 (101430525): histone H3.1 [K11253]
- 101432271: histone H3.1 [K11253]
- 101438452: uncharacterized protein LOC101438452 [K11253]
- 101443856: LOW QUALITY PROTEIN: uncharacterized protein LOC101443856 [K11253]
- 101446585: uncharacterized protein LOC101446585 [K11253]
- 101428187: histone H4 [K11254]
- 101428620: histone H4 [K11254]
- H4C2 (101432725): histone H4 [K11254]
- 101435898: histone H4 [K11254]
- 101441470: histone H4 [K11254]
- H4C9 (101444421): histone H4 [K11254]
- 111764591: LOW QUALITY PROTEIN: histone H4 [K11254]
- HAT1 (101415039): histone acetyltransferase type B catalytic subunit [K11303; EC 2.3.1.48]
- HDAC3 (101413155): histone deacetylase 3 [K11404; EC 3.5.1.98]
- HDAC8 (101446897): histone deacetylase 8 isoform X1 [K11405; EC 3.5.1.98]
- HDAC5 (101420298): histone deacetylase 5 isoform X2 [K11406; EC 3.5.1.98]
- HDAC4 (101425623): histone deacetylase 4 [K11406; EC 3.5.1.98]
- HDAC6 (101417909): histone deacetylase 6 [K11407; EC 3.5.1.98]
- HDAC7 (101437800): histone deacetylase 7 isoform X1 [K11408; EC 3.5.1.98]
- HDAC9 (101414739): histone deacetylase 9 isoform X1 [K11409; EC 3.5.1.98]
- HDAC11 (101420468): LOW QUALITY PROTEIN: histone deacetylase 11 [K11418; EC 3.5.1.98]
- SLC29A3 (101415359): solute carrier family 29 (equilibrative nucleoside transporter), member 1/2/3 [K15014]
- SLC29A2 (101418458): solute carrier family 29 (equilibrative nucleoside transporter), member 1/2/3 [K15014]
- SLC29A1 (101429171): solute carrier family 29 (equilibrative nucleoside transporter), member 1/2/3 [K15014]
- SLC29A2 (101443156): solute carrier family 29 (equilibrative nucleoside transporter), member 1/2/3 [K15014]
- PPP1R1B (101431063): protein phosphatase 1 regulatory subunit 1B isoform X1 [K15494]
- PDYN (101412334): proenkephalin-B [K15840]
- PKIA (101421256): cAMP-dependent protein kinase inhibitor alpha [K15985]
- SHC2 (101447321): SHC-transforming protein 2 [K17447]
- SHC3 (101417480): LOW QUALITY PROTEIN: SHC-transforming protein 3 [K17448]
- SHC4 (101422617): SHC-transforming protein 4 [K17449]
- HDAC10 (101419296): histone deacetylase 10 [K18671; EC 3.5.1.98]
